28119.4 (emmamglass/ProbioticsAndWomensHealth): genome-scale metabolic model of Bacteroides zoogleoformans
File 28119.4.sbml in the GitHub repository emmamglass/ProbioticsAndWomensHealth.

The model has 1039 reactions, 1096 metabolites and 776 genes. Metabolites by compartment: cytosol 1049, extracellular 47.
The model file names no subsystems; reactions are grouped by the subsystem or pathway that their identifiers have in BiGG, VMH, KEGG or MetaCyc, so a group may be only a fragment of its pathway.

Subsystems (reactions, genes):
- Reactions with no subsystem: 112, 117
- Purine metabolism: 69, 71
- Pyrimidine metabolism: 57, 47
- Exchange and demand reactions: 48, 0
- Fatty acid biosynthesis: 41, 15
- Transport: 40, 0
- Porphyrin and chlorophyll metabolism: 31, 36
- Arginine and proline metabolism: 25, 22
- Glycolysis / Gluconeogenesis: 22, 36
- Cysteine and methionine metabolism: 21, 27
- Glycine, serine and threonine metabolism: 21, 22
- Ubiquinone and other terpenoid-quinone biosynthesis: 19, 20
- Galactose metabolism: 18, 23
- Glycerophospholipid metabolism: 17, 14
- Amino sugar and nucleotide sugar metabolism: 17, 36
- Pentose phosphate pathway: 17, 20
- Valine, leucine and isoleucine biosynthesis: 17, 9
- One carbon pool by folate: 16, 12
- Phenylalanine, tyrosine and tryptophan biosynthesis: 15, 13
- Alanine, aspartate and glutamate metabolism: 14, 20
- Lipopolysaccharide biosynthesis: 14, 15
- Histidine metabolism: 14, 16
- Pentose and glucuronate interconversions: 14, 16
- Nicotinate and nicotinamide metabolism: 14, 19
- Lysine biosynthesis: 14, 15
- Terpenoid backbone biosynthesis: 14, 11
- Vitamin B6 metabolism: 14, 10
- Folate biosynthesis: 13, 13
- Pantothenate and CoA biosynthesis: 13, 14
- Valine, leucine and isoleucine degradation: 12, 9
- Pyruvate metabolism: 11, 15
- Fructose and mannose metabolism: 11, 18
- Starch and sucrose metabolism: 11, 21
- Chlorocyclohexane and chlorobenzene degradation: 10, 6
- Drug metabolism - other enzymes: 10, 11
- Riboflavin metabolism: 10, 9
- Phenylalanine metabolism: 8, 11
- Thiamine metabolism: 8, 15
- Peptidoglycan biosynthesis: 8, 10
- Glyoxylate and dicarboxylate metabolism: 7, 12
- Biotin metabolism: 7, 8
- Streptomycin biosynthesis: 7, 14
- Toluene degradation: 6, 6
- Methane metabolism: 6, 8
- Glucosinolate biosynthesis: 6, 1
- Propanoate metabolism: 6, 6
- Glutathione metabolism: 6, 7
- Selenocompound metabolism: 5, 17
- Glycerolipid metabolism: 5, 7
- Sphingolipid metabolism: 5, 20
- Inositol phosphate metabolism: 5, 4
- Chloroalkane and chloroalkene degradation: 5, 3
- Citrate cycle (TCA cycle): 4, 9
- Fatty Acid Degradation: 4, 3
- Nitrogen metabolism: 4, 6
- Butanoate metabolism: 4, 4
- Tyrosine metabolism: 4, 2
- Monoterpenoid biosynthesis: 4, 1
- Fluorobenzoate degradation: 3, 5
- fatty acid beta-oxidation II (peroxisome): 3, 3
- D-Glutamine and D-glutamate metabolism: 3, 3
- Sulfur metabolism: 3, 2
- Taurine and hypotaurine metabolism: 3, 3
- Cyanoamino acid metabolism: 3, 5
- beta-Alanine metabolism: 3, 4
- Ascorbate and aldarate metabolism: 3, 3
- Limonene and pinene degradation: 3, 2
- Benzoate degradation: 2, 3
- Butirosin and neomycin biosynthesis: 2, 3
- D-Alanine metabolism: 2, 3
- Phenylpropanoid biosynthesis: 2, 5
- dTDP-3-acetamido-alpha-D-fucose biosynthesis: 2, 2
- Carbon fixation in photosynthetic organisms: 2, 2
- Arachidonic acid metabolism: 2, 1
- Lipoic acid metabolism: 1, 2
- Biosynthesis of unsaturated fatty acids: 1, 3
- beta-alanine biosynthesis II: 1, 2
- Flavone and flavonol biosynthesis: 1, 1
- lactose degradation II: 1, 11
- Glycosphingolipid biosynthesis - ganglio series: 1, 8
- Caprolactam degradation: 1, 1
- Biosynthesis of ansamycins: 1, 1
- Kdo transfer to lipid IVA III (Chlamydia): 1, 2
- enterobacterial common antigen biosynthesis: 1, 2
- N-Glycan biosynthesis: 1, 2
- molybdenum cofactor biosynthesis: 1, 2
- superpathway of (Kdo)2-lipid A biosynthesis: 1, 1
- Styrene degradation: 1, 1
- Tryptophan metabolism: 1, 1
- Aminobenzoate degradation: 1, 1
- cyanate degradation: 1, 1
- pyruvate fermentation to acetate and lactate I: 1, 1
- superpathway of cytosolic glycolysis (plants), pyruvate dehydrogenase and TCA cycle: 1, 1
- Penicillin and cephalosporin biosynthesis: 1, 2
- superpathway of seleno-compound metabolism: 1, 2
- Rapoport-Luebering glycolytic shunt: 1, 1
- bile acid 7alpha-dehydroxylation: 1, 1
- nitrogen fixation I (ferredoxin): 1, 0
- L-lysine biosynthesis I: 1, 0
- iron reduction and absorption: 1, 0
- L-methionine biosynthesis IV (archaea): 1, 0
- poly(ribitol phosphate) wall teichoic acid biosynthesis I (B. subtilis): 1, 0
- nitrate reduction V (assimilatory): 1, 0
- nitrite-dependent anaerobic methane oxidation: 1, 0
- Bisphenol degradation: 1, 0
- 4-aminophenol degradation: 1, 0
- oleoresin monoterpene volatiles biosynthesis: 1, 0
- mevalonate pathway II (archaea): 1, 0
- L-leucine degradation I: 1, 0
- rubber biosynthesis: 1, 0
- nitrate reduction I (denitrification): 1, 0
- 1,3-propanediol biosynthesis (engineered): 1, 0

Biomass reaction Biomass Reaction: 0.4 Protein biosynthesis + 0.15 RNA transcription + 0.05 DNA replication + 0.05 Lipid + 0.2 Cell Wall polymer + 0.2 Cofactor Pool + 20 H2O + 20 ATP => Biomass + 20 ADP + 20 Phosphate